Csa19g001480 targets
Camelina sativa, PlantRegMap

Method: promoter motif matches that lie in conserved elements or pass the FunTFBS conservation filter

Targets with a functional binding site (FunTFBS) (20):
Csa03g012630, Csa04g026230, Csa04g038580, Csa06g028310, Csa07g006920, Csa08g053740, Csa09g093620, Csa11g022670, Csa12g012920, Csa12g022760, Csa13g013500, Csa14g021720, Csa15g010800, Csa16g015290, Csa17g023170, Csa18g021700, Csa19g012890, Csa19g024020, Csa20g001540, Csa20g071760
